# Carbohydrate metabolism > starch metabolism > degradation > phosphorylation > phosphoglucan, water dikinase (PWD)

Organism: Cucumis sativus L.
Source: MapMan bin assignment (PLAZA 5.0)

Genes assigned to this bin (1):
- CsaV3_4G003110

Identifier: 3.2.3.1.2
Parent bin: Carbohydrate metabolism > starch metabolism > degradation > phosphorylation
